Organism: Acinetobacter beijerinckii CIP 110307. Proteins placed by automatic annotation (unreviewed entries).

Sub-pathway: L-threonine from L-aspartate
Step 1 of 5: aspartate kinase (EC 2.7.2.4). Genes: F933_02914 (N9F887)
  L-aspartate + ATP = 4-phospho-L-aspartate + ADP [RHEA:23776]
Step 2 of 5: aspartate-semialdehyde dehydrogenase (EC 1.2.1.11). Genes: asd (F933_02288, N9FNZ8)
  L-aspartate 4-semialdehyde + phosphate + NADP(+) = 4-phospho-L-aspartate + NADPH + H(+) [RHEA:24284]
Step 3 of 5: homoserine dehydrogenase (EC 1.1.1.3). Genes: F933_02089 (N9FN55)
  L-homoserine + NAD(+) = L-aspartate 4-semialdehyde + NADH + H(+) [RHEA:15757]
Step 4 of 5: homoserine kinase (EC 2.7.1.39). Genes: thrB (F933_01566, N9FIH9)
  L-homoserine + ATP = O-phospho-L-homoserine + ADP + H(+) [RHEA:13985]
Step 5 of 5: threonine synthase (EC 4.2.3.1). Genes: F933_02088 (N9FGC9)
  O-phospho-L-homoserine + H2O = L-threonine + phosphate [RHEA:10840]

Pathway: L-threonine biosynthesis (amino-acid biosynthesis) in Acinetobacter beijerinckii CIP 110307.
